Organism: Mus musculus (translated from human by orthology)

Regulation collected from pathway and interaction resources:
- Esr1 (Estrogen receptor) induces transcription of [this gene product] [HTRI, HTRIdb, DoRothEA confidence D; PMID 20034404]

Target: Abcb10
Identifier: Q9JI39
Protein name: ATP-binding cassette sub-family B member 10, mitochondrial